Pathway: Nucleotide excision repair - Mycoplasmopsis caviae
KEGG pathway mcav03420
Organism: Mycoplasmopsis caviae (Prokaryotes > Bacteria > Mycoplasmatota > Mycoplasmopsis)
Projected from a reference pathway through KEGG orthologs, so not all of it need apply to this organism.
Only part of this genome's gene assignments is listed here.
Class: Genetic Information Processing > Replication and repair

## Genes
* ligA (NPA07_02280): DNA ligase (NAD+) [K01972; EC 6.5.1.2]
* uvrA (NPA07_04150): excinuclease ABC subunit A [K03701]
* uvrB (NPA07_04155): excinuclease ABC subunit B [K03702]
